TCA cycle in Owenweeksia hongkongensis DSM 17368
Subsystem of EMBL GEMs Owenweeksia hongkongensis DSM 17368, a genome-scale metabolic model of Owenweeksia hongkongensis DSM 17368. It holds 5 reactions and 6 genes.
The model file names no subsystems; reactions are grouped by the subsystem or pathway that their identifiers have in BiGG, VMH, KEGG or MetaCyc, so a group may be only a fragment of its pathway.

- L-Malate + Menaquinone 6 -> Oxaloacetate + Menaquinol 6 in the cytosol. MDH4 (EC 1.1.99.16), encoded by WP_014201625.1.
- 2-Oxoglutarate + CoA + H+ + Oxidized ferredoxin -> CO2 + Succinyl-CoA + Reduced ferredoxin in the cytosol. 2-oxoglutarate synthase (rev) (EC 1.2.7.3), no gene assigned.
- ATP + Bicarbonate + Pyruvate -> ADP + H+ + Oxaloacetate + Phosphate in the cytosol. Pyruvate carboxylase (EC 6.4.1.1), encoded by WP_014203241.1.
- NAD+ + Dihydrolipoamide -> H+ + NADH + Lipoamide in the cytosol. Pyruvate dehydrogenase (dihydrolipoamide dehydrogenase) reversible (EC 1.8.1.4), encoded by WP_014200602.1 or WP_014202133.1 or WP_014203229.1.
- 2-Oxoglutarate + H+ + Lipoamide <-> CO2 + S Succinyldihydrolipoamide in the cytosol. Oxoglutarate dehydrogenase (lipoamide) (EC 1.2.4.2), encoded by WP_014202352.1.